Lipopolysaccharide biosynthesis - Psychrobacter sp. DAB_AL43B
KEGG pathway psyc00540
Organism: Psychrobacter sp. DAB_AL43B (Prokaryotes > Bacteria > other Gammaproteobacteria > Psychrobacter)
The steps and any description are KEGG's general ones. This genome's genes are matched to them by orthology.
Class: Metabolism > Glycan biosynthesis and metabolism

## KDO2-lipid A biosynthesis, Raetz pathway, LpxL-LpxM type (module M00060, partly present)
1) UDP-N-acetyl-alpha-D-glucosamine => UDP-3-O-(3-hydroxytetradecanoyl)-N-acetylglucosamine. (3R)-3-Hydroxytetradecanoyl-[acyl-carrier protein] + UDP-N-acetyl-alpha-D-glucosamine <=> Acyl-carrier protein + UDP-3-O-(3-hydroxytetradecanoyl)-N-acetylglucosamine (R04567, EC 2.3.1.129). Catalysed by UDP-N-acetylglucosamine acyltransferase: lpxA (DABAL43B_1983).
2) UDP-3-O-(3-hydroxytetradecanoyl)-N-acetylglucosamine => UDP-3-O-(3-hydroxytetradecanoyl)-D-glucosamine. UDP-3-O-(3-hydroxytetradecanoyl)-N-acetylglucosamine + H2O <=> UDP-3-O-(3-hydroxytetradecanoyl)-D-glucosamine + Acetate (R04587, EC 3.5.1.108). Catalysed by UDP-3-O-[3-hydroxymyristoyl] N-acetylglucosamine deacetylase: lpxC (DABAL43B_2323).
3) UDP-3-O-(3-hydroxytetradecanoyl)-D-glucosamine => UDP-2,3-bis(3-hydroxytetradecanoyl)glucosamine. UDP-3-O-(3-hydroxytetradecanoyl)-D-glucosamine + (3R)-3-Hydroxytetradecanoyl-[acyl-carrier protein] <=> UDP-2,3-bis(3-hydroxytetradecanoyl)glucosamine + Acyl-carrier protein (R04550, EC 2.3.1.191). Catalysed by UDP-3-O-[3-hydroxymyristoyl] glucosamine N-acyltransferase: lpxD (DABAL43B_1985).
4) UDP-2,3-bis(3-hydroxytetradecanoyl)glucosamine => Lipid X. UDP-2,3-bis(3-hydroxytetradecanoyl)glucosamine + H2O <=> UMP + Lipid X (R04549, EC 3.6.1.54). Catalysed by UDP-2,3-diacylglucosamine hydrolase: lpxH (DABAL43B_0767).
5) UDP-2,3-bis(3-hydroxytetradecanoyl)glucosamine + Lipid X => Lipid A disaccharide. UDP-2,3-bis(3-hydroxytetradecanoyl)glucosamine + Lipid X <=> UDP + Lipid A disaccharide (R04606, EC 2.4.1.182). Catalysed by lipid-A-disaccharide synthase: lpxB (DABAL43B_1230).
6) Lipid A disaccharide => 2,3,2'3'-Tetrakis(3-hydroxytetradecanoyl)-D-glucosaminyl-1,6-beta-D-glucosamine 1,4'-bisphosphate. ATP + Lipid A disaccharide <=> ADP + 2,3,2'3'-Tetrakis(3-hydroxytetradecanoyl)-D-glucosaminyl-1,6-beta-D-glucosamine 1,4'-bisphosphate (R04657, EC 2.7.1.130). Catalysed by tetraacyldisaccharide 4'-kinase: lpxK (DABAL43B_1778).
7) 2,3,2'3'-Tetrakis(3-hydroxytetradecanoyl)-D-glucosaminyl-1,6-beta-D-glucosamine 1,4'-bisphosphate => 3-Deoxy-D-manno-octulosonyl-lipid IV(A). 2,3,2'3'-Tetrakis(3-hydroxytetradecanoyl)-D-glucosaminyl-1,6-beta-D-glucosamine 1,4'-bisphosphate + CMP-3-deoxy-D-manno-octulosonate <=> 3-Deoxy-D-manno-octulosonyl-lipid IV(A) + CMP (R04658, EC 2.4.99.12). Catalysed by 3-deoxy-D-manno-octulosonic-acid transferase: kdtA (DABAL43B_2010).
8) 3-Deoxy-D-manno-octulosonyl-lipid IV(A) => KDO2-lipid IVA. 3-Deoxy-D-manno-octulosonyl-lipid IV(A) + CMP-3-deoxy-D-manno-octulosonate <=> KDO2-lipid IVA + CMP (R05074, EC 2.4.99.13). Catalysed by 3-deoxy-D-manno-octulosonic-acid transferase: kdtA.
9) KDO2-lipid IVA => Lauroyl-KDO2-lipid IV(A). Dodecanoyl-[acyl-carrier protein] + KDO2-lipid IVA <=> Lauroyl-KDO2-lipid IV(A) + Acyl-carrier protein (R05146, EC 2.3.1.241). Catalysed by Kdo2-lipid IVA lauroyltransferase/acyltransferase: lpxX (DABAL43B_1641), DABAL43B_2054.
10) Lauroyl-KDO2-lipid IV(A) => KDO2-lipid A. Reaction R05075. No gene is listed for this step.

## Further reactions
* 1-Dephospho-KDO2-lipid A => 1-PEtN-KDO2-lipid A. Phosphatidylethanolamine + 1-Dephospho-KDO2-lipid A <=> Diacylglycerol + 1-PEtN-KDO2-lipid A (R12202, EC 2.7.8.43). Catalysed by lipid A ethanolaminephosphotransferase: DABAL43B_1530.
* KDO2-lipid A => KDO2-lipid A 1-(2-aminoethyl diphosphate). Phosphatidylethanolamine + KDO2-lipid A <=> Diacylglycerol + KDO2-lipid A 1-(2-aminoethyl diphosphate) (R11555, EC 2.7.8.43). Catalysed by lipid A ethanolaminephosphotransferase: DABAL43B_1530.
* KDO2-lipid A 1-(2-aminoethyl diphosphate) => KDO2-lipid A 1,4'-bis(2-aminoethyl diphosphate). Phosphatidylethanolamine + KDO2-lipid A 1-(2-aminoethyl diphosphate) <=> Diacylglycerol + KDO2-lipid A 1,4'-bis(2-aminoethyl diphosphate) (R11557, EC 2.7.8.43). Catalysed by lipid A ethanolaminephosphotransferase: DABAL43B_1530.
* Octadecanoyl-[acyl-carrier protein] + H. pylori KDO2-lipid IVA <=> Stearoyl-KDO2-lipid IVA + Acyl-carrier protein (R12193, EC 2.3.1.-). Catalysed by Kdo2-lipid IVA lauroyltransferase/acyltransferase: lpxX, DABAL43B_2054.
* 3-Deoxy-D-manno-octulosonyl-lipid IV(A) + CMP-3-deoxy-D-manno-octulosonate <=> Di[3-deoxy-D-manno-octulosonyl]-lipid IV(A) + CMP (R06285, EC 2.4.99.13). Catalysed by 3-deoxy-D-manno-octulosonic-acid transferase: kdtA.
